# Thiamine metabolism - Lipotes vexillifer (Yangtze River dolphin)
KEGG pathway lve00730
Organism: Lipotes vexillifer (Yangtze River dolphin) (Eukaryotes > Animals > Mammals > Artiodactyla)
Projected from a reference pathway through KEGG orthologs, so not all of it need apply to this organism.
Class: Metabolism > Metabolism of cofactors and vitamins

Reactions:
* Thiamin monophosphate => Thiamine. Thiamin monophosphate + H2O <=> Thiamine + Orthophosphate (R02135, EC 3.1.3.1, 3.1.3.2). Catalysed by alkaline phosphatase: ALPL (103090229), ALPI (103090596); low molecular weight phosphotyrosine protein phosphatase: ACP1 (103069518).
* Thiamine => Thiamin diphosphate. ATP + Thiamine <=> AMP + Thiamin diphosphate (R00619, EC 2.7.6.2). Catalysed by thiamine pyrophosphokinase: TPK1 (103074547).
* Thiamin diphosphate => Thiamin monophosphate. Thiamin diphosphate + H2O <=> Thiamin monophosphate + Orthophosphate (R00615, EC 3.6.1.15). Catalysed by nucleoside-triphosphatase: NTPCR (103086970).
* Thiamin triphosphate => Thiamin diphosphate. Thiamin triphosphate + H2O <=> Thiamin diphosphate + Orthophosphate (R00618, EC 3.6.1.28). Catalysed by thiamine-triphosphatase: THTPA (103069060).
* Thiamin diphosphate => Thiamin triphosphate. Thiamin diphosphate + ADP <=> Thiamin triphosphate + AMP (R11319, EC 2.7.4.3). Catalysed by adenylate kinase: AK4 (103073520), AK2 (103075802), 103077831, AK5 (103084886), AK1 (103085412), AK7 (103087234), AK8 (103088720).
* [Enzyme]-cysteine + L-Cysteine => [Enzyme]-S-sulfanylcysteine. [Enzyme]-cysteine + L-Cysteine <=> [Enzyme]-S-sulfanylcysteine + L-Alanine (R07460, EC 2.8.1.7). Catalysed by cysteine desulfurase: NFS1 (103080998).
